A KEGG organism pathway
Organism: Chaetura pelagica (chimney swift) (Eukaryotes > Animals > Birds > other Neoaves)
Derived from the reference map by orthology, which does not show that the pathway is active here.

Interactions and regulation (reference wiring, genes placed by orthology)
  TNFSF10 activates 104397222 [TNFRSF10A_B].
  104397222 [TNFRSF10A_B] activates FADD.
  FADD activates 104397385 [CASP8]/104397386 [CASP8] and 104397387 [CASP10].
  104397387 [CASP10] activates BID.
  104397385 [CASP8]/104397386 [CASP8] activates CASP6, CASP3, CASP7/104392791 [CASP7] and BID.
  CASP6 inhibits LMNB1 group (LMNB1, LMNB2, 104395696 [LMNA], 104386032 [LMNB]) and ACTB/ACTL9/ACTG1.
  CASP7/104392791 [CASP7] inhibits PARP1/PARP4/PARP3 and ACTB/ACTL9/ACTG1.
  CASP3 inhibits SPTAN1, PARP1/PARP4/PARP3, DFFA and ACTB/ACTL9/ACTG1.
  FASLG activates FAS.
  FAS activates FADD.
  CFLAR inhibits 104397385 [CASP8]/104397386 [CASP8] and 104397387 [CASP10].
  The complex of TRAF2 + ERN2/ERN1 activates MAP3K5.
  MAP3K5 activates MAPK10/MAPK8/MAPK9 by phosphorylation.
  MAPK10/MAPK8/MAPK9 inhibits BCL2L1 and BCL2 by phosphorylation.
  MAPK10/MAPK8/MAPK9 activates BID.
  MAPK10/MAPK8/MAPK9 activates JUN by phosphorylation.
  BCL2 inhibits BAK1.
  BCL2L1 inhibits BAK1.
  JUN induces expression of FAS, FASLG and BCL2L11.
  EIF2AK3 phosphorylates EIF2S1.
  EIF2S1 activates ATF4.
  Calcium cation activates CAPN11/CAPN2/104394840 [CAPN1].
  104393573 [GZMB] inhibits TUBAL3 group (TUBAL3, TUBA8, 104395057 [TUBA], 104390488 [TUBA], 104387340 [TUBA], 104387341 [TUBA], 104384807 [TUBA], 104398074 [TUBA], 104393492 [TUBA]), LMNB1 group, PARP1/PARP4/PARP3 and DFFA.
  104393573 [GZMB] activates CASP3, CASP7/104392791 [CASP7], 104397385 [CASP8]/104397386 [CASP8] and BID.
  104387720 [TNFRSF1A] activates the complex of FADD + TRADD and the complex of TRAF2 + RIPK1 + TRADD.
  The complex of FADD + TRADD activates 104397385 [CASP8]/104397386 [CASP8] and 104397387 [CASP10].
  TRAF2 activates DAB2IP and MAP3K14.
  DAB2IP activates MAP3K5.
  MAP3K14 activates CHUK/IKBKB by phosphorylation.
  CHUK/IKBKB phosphorylates NFKBIA.
  NFKBIA dissociates from NFKB1.
  NFKB1 induces expression of PTPN13, CFLAR, BIRC2/XIAP/BIRC5, TRAF1/TRAF2, BCL2L1 and BCL2A1.
  The complex of CASP2 + PIDD1 activates BID.
  CTSB group (CTSB, CTSC, CTSD, CTSH, CTSK, CTSL, CTSO, CTSS, CTSZ, 104393047 [CTSL]) inhibits BCL2L1, BCL2 and BIRC2/XIAP/BIRC5.
  CTSB group activates BID.
  BIRC2/XIAP/BIRC5 inhibits CASP9, CASP3 and CASP7/104392791 [CASP7].
  CASP9 inhibits PARP1/PARP4/PARP3.
  CASP9 activates CASP6, CASP3 and CASP7/104392791 [CASP7].
  DIABLO inhibits BIRC2/XIAP/BIRC5.
  104389108 [SEPT4] inhibits BIRC2/XIAP/BIRC5.
  HTRA2 inhibits BIRC2/XIAP/BIRC5.
  BCL2L11 inhibits BCL2L1 and BCL2.
  PMAIP1 inhibits BCL2 and BCL2L1.
  104397577 [CYC] activates CASP9.
  104397577 [CYC] binds APAF1.
  APAF1 activates CASP9.
  CSF2RB activates HRAS/KRAS/NRAS.
  CSF2RB indirectly activates PIK3CA group (PIK3CA, PIK3CB, PIK3CD, PIK3R1, PIK3R3, PIK3R2).
  PIK3CA group activates Phosphatidylinositol-3,4,5-trisphosphate.
  Phosphatidylinositol-3,4,5-trisphosphate activates PDPK1.
  PDPK1 activates AKT3/AKT1 by phosphorylation.
  AKT3/AKT1 activates CHUK/IKBKB by phosphorylation.
  HRAS/KRAS/NRAS activates RAF1.
  RAF1 activates MAP2K1/104391569 [MAP2K2] by phosphorylation.
  MAP2K1/104391569 [MAP2K2] activates MAPK1 by phosphorylation.
  MAPK1 indirectly induces expression of BCL2.

Genes
  TNFSF10 (104394568): tumor necrosis factor ligand superfamily member 10 [K04721]
  104397222: tumor necrosis factor receptor superfamily member 10B-like [K04722]
  FASLG (104390683): tumor necrosis factor ligand superfamily member 6 [K04389]
  FAS (104390892): LOW QUALITY PROTEIN: tumor necrosis factor receptor superfamily member 6 [K04390]
  FADD (104397483): FAS-associated death domain protein [K02373]
  104387720: tumor necrosis factor receptor superfamily member 1A-like [K03158]
  TRADD (104394797): tumor necrosis factor receptor type 1-associated DEATH domain protein [K03171]
  CFLAR (104397388): CASP8 and FADD-like apoptosis regulator [K04724]
  104397385: caspase-8-like [K04398; EC 3.4.22.61]
  104397386: caspase-8-like [K04398; EC 3.4.22.61]
  104397387: caspase-10-like [K04400; EC 3.4.22.63]
  CASP6 (104394488): caspase-6 [K04396; EC 3.4.22.59]
  CASP3 (104393005): caspase-3 [K02187; EC 3.4.22.56]
  104392791: caspase-3-like [K04397; EC 3.4.22.60]
  CASP7 (104397904): caspase-7 isoform X1 [K04397; EC 3.4.22.60]
  BID (104393490): BH3-interacting domain death agonist [K04726]
  BAK1 (104397169): bcl-2 homologous antagonist/killer [K14021]
  DIABLO (104389450): diablo homolog, mitochondrial [K10522]
  104389108: septin-5-like [K16943]
  HTRA2 (104398131): serine protease HTRA2, mitochondrial [K08669; EC 3.4.21.108]
  104397577: cytochrome c [K08738]
  APAF1 (104397996): apoptotic protease-activating factor 1 [K02084]
  CASP9 (104395515): caspase-9 [K04399; EC 3.4.22.62]
  PRF1 (104392833): perforin-1 [K07818]
  104393573: duodenase-1-like [K01353; EC 3.4.21.79]
  104395057: tubulin alpha-3 chain [K07374]
  104390488: tubulin alpha-8 chain [K07374]
  TUBAL3 (104391080): tubulin alpha chain-like 3 [K07374]
  104387340: tubulin alpha-5 chain [K07374]
  104387341: tubulin alpha-5 chain-like [K07374]
  104384807: tubulin alpha-8 chain-like [K07374]
  104398074: tubulin alpha-1C chain [K07374]
  TUBA8 (104393433): tubulin alpha-8 chain [K07374]
  104393492: tubulin alpha-4 chain-like [K07374]
  ACTB (104385255): actin, cytoplasmic 1 isoform X1 [K05692]
  ACTL9 (104391979): actin-like protein 9 isoform X1 [K05692]
  ACTG1 (104393236): actin, cytoplasmic 2 [K05692]
  SPTAN1 (104389948): spectrin alpha chain, non-erythrocytic 1 [K06114]
  104395696: LOW QUALITY PROTEIN: lamin-A-like [K12641]
  LMNB1 (104389207): lamin-B1 [K07611]
  104386032: LOW QUALITY PROTEIN: lamin-L(III)-like [K07611]
  LMNB2 (104397312): lamin-B2 [K07611]
  PARP1 (104386210): poly [ADP-ribose] polymerase 1 [K24070; EC 2.4.2.30]
  PARP4 (104390326): poly [ADP-ribose] polymerase 4 [K10798; EC 2.4.2.-]
  PARP3 (104387111): poly [ADP-ribose] polymerase 3 [K10798; EC 2.4.2.-]
  DFFA (104395539): DNA fragmentation factor subunit alpha [K02310]
  DFFB (104395584): DNA fragmentation factor subunit beta [K02311; EC 3.-.-.-]
  ENDOG (104389942): endonuclease G, mitochondrial [K01173]
  AIFM1 (104393942): apoptosis-inducing factor 1, mitochondrial [K04727; EC 1.-.-.-]
  ERN2 (104393126): serine/threonine-protein kinase/endoribonuclease IRE2 [K08852; EC 2.7.11.1, 3.1.26.-]
  ERN1 (104393213): serine/threonine-protein kinase/endoribonuclease IRE1 [K08852; EC 2.7.11.1, 3.1.26.-]
  TRAF2 (104397857): TNF receptor-associated factor 2 [K03173; EC 2.3.2.27]
  ITPR1 (104393852): inositol 1,4,5-trisphosphate receptor type 1 [K04958]
  ITPR2 (104394556): inositol 1,4,5-trisphosphate receptor type 2 [K04959]
  ITPR3 (104397170): LOW QUALITY PROTEIN: inositol 1,4,5-trisphosphate receptor type 3 [K04960]
  104394840: calpain-1 catalytic subunit-like [K01367; EC 3.4.22.52]
  CAPN11 (104396266): calpain-11 [K01367; EC 3.4.22.52]
  CAPN2 (104386198): calpain-2 catalytic subunit [K03853; EC 3.4.22.53]
  EIF2AK3 (104386938): eukaryotic translation initiation factor 2-alpha kinase 3 [K08860; EC 2.7.11.1]
  EIF2S1 (104397685): eukaryotic translation initiation factor 2 subunit 1 [K03237]
  ATF4 (104395227): cyclic AMP-dependent transcription factor ATF-4 [K04374]
  CTSB (104392759): cathepsin B [K01363; EC 3.4.22.1]
  CTSC (104394780): dipeptidyl peptidase 1 [K01275; EC 3.4.14.1]
  CTSD (104394314): cathepsin D [K01379; EC 3.4.23.5]
  CTSH (104393357): pro-cathepsin H [K01366; EC 3.4.22.16]
  CTSK (104385234): cathepsin K [K01371; EC 3.4.22.38]
  CTSL (104397270): cathepsin L1 [K01365; EC 3.4.22.15]
  104393047: LOW QUALITY PROTEIN: cathepsin L2-like [K01365; EC 3.4.22.15]
  CTSO (104387269): cathepsin O [K01374; EC 3.4.22.42]
  CTSS (104385233): cathepsin S isoform X1 [K01368; EC 3.4.22.27]
  CTSZ (104389609): cathepsin Z [K08568; EC 3.4.18.1]
  BIRC2 (104390268): baculoviral IAP repeat-containing protein 2 [K16060]
  XIAP (104388277): E3 ubiquitin-protein ligase XIAP [K04725; EC 2.3.2.27]
  BIRC5 (104397439): baculoviral IAP repeat-containing protein 5 [K08731]
  BCL2L11 (104395323): bcl-2-like protein 11 [K16341]
  BCL2L1 (104385323): bcl-2-like protein 1 isoform X1 [K04570]
  BCL2 (104391630): apoptosis regulator Bcl-2 [K02161]
  RIPK1 (104391589): receptor-interacting serine/threonine-protein kinase 1 [K02861; EC 2.7.11.1]
  DAB2IP (104389880): disabled homolog 2-interacting protein [K19901]
  MAP3K5 (104395821): mitogen-activated protein kinase kinase kinase 5 [K04426; EC 2.7.11.25]
  MAPK10 (104385199): mitogen-activated protein kinase 10 isoform X1 [K04440; EC 2.7.11.24]
  MAPK8 (104391113): mitogen-activated protein kinase 8 isoform X1 [K04440; EC 2.7.11.24]
  MAPK9 (104386555): mitogen-activated protein kinase 9 isoform X1 [K04440; EC 2.7.11.24]
  JUN (104385160): transcription factor AP-1 [K04448]
  MAP3K14 (104387011): LOW QUALITY PROTEIN: mitogen-activated protein kinase kinase kinase 14 [K04466; EC 2.7.11.25]
  CHUK (104397776): inhibitor of nuclear factor kappa-B kinase subunit alpha [K04467; EC 2.7.11.10]
  IKBKB (104384891): inhibitor of nuclear factor kappa-B kinase subunit beta [K07209; EC 2.7.11.10]
  NFKBIA (104385472): NF-kappa-B inhibitor alpha [K04734]
  NFKB1 (104393663): nuclear factor NF-kappa-B p105 subunit [K02580]
  PTPN13 (104385386): tyrosine-protein phosphatase non-receptor type 13 [K02374]
  TRAF1 (104389884): TNF receptor-associated factor 1 [K03172]
  BCL2A1 (104394453): bcl-2-related protein A1 [K02162]
  ATM (104390286): serine-protein kinase ATM [K04728; EC 2.7.11.1]
  PIDD1 (104387640): p53-induced death domain-containing protein 1 [K10130]
  PMAIP1 (104398641): phorbol-12-myristate-13-acetate-induced protein 1 [K10131]
  CASP2 (104389354): caspase-2 [K02186; EC 3.4.22.55]
  NGF (104392598): beta-nerve growth factor [K02582]
  CSF2RB (104395983): cytokine receptor common subunit beta [K04738]
  PIK3CA (104390114): phosphatidylinositol 4,5-bisphosphate 3-kinase catalytic subunit alpha isoform [K00922; EC 2.7.1.153]
  PIK3CB (104395385): phosphatidylinositol 4,5-bisphosphate 3-kinase catalytic subunit beta isoform [K00922; EC 2.7.1.153]
  PIK3CD (104395456): phosphatidylinositol 4,5-bisphosphate 3-kinase catalytic subunit delta isoform [K00922; EC 2.7.1.153]
  PIK3R1 (104395652): phosphatidylinositol 3-kinase regulatory subunit alpha isoform X1 [K02649]
  PIK3R3 (104396688): phosphatidylinositol 3-kinase regulatory subunit gamma [K02649]
  PIK3R2 (104388868): phosphatidylinositol 3-kinase regulatory subunit beta [K02649]
  PDPK1 (104393099): 3-phosphoinositide-dependent protein kinase 1 [K06276; EC 2.7.11.1]
  AKT3 (104394936): RAC-gamma serine/threonine-protein kinase [K04456; EC 2.7.11.1]
  AKT1 (104387153): RAC-alpha serine/threonine-protein kinase isoform X1 [K04456; EC 2.7.11.1]
  HRAS (104387643): GTPase HRas [K02833]
  KRAS (104386764): GTPase KRas isoform X1 [K07827]
  NRAS (104392909): GTPase NRas [K07828]
  RAF1 (104398706): RAF proto-oncogene serine/threonine-protein kinase isoform X1 [K04366; EC 2.7.11.1]
  MAP2K1 (104386653): dual specificity mitogen-activated protein kinase kinase 1 [K04368; EC 2.7.12.2]
  104391569: dual specificity mitogen-activated protein kinase kinase 2-like [K04369; EC 2.7.12.2]
  MAPK1 (104388745): mitogen-activated protein kinase 1 [K04371; EC 2.7.11.24]

The pathway described above: Apoptosis - Chaetura pelagica (chimney swift)
KEGG pathway cpea04210
Class: Cellular Processes > Cell growth and death
